# GTF2H3
Organism: Homo sapiens
Evidence: text mining, prediction, high-throughput screens or automatic expansion of pathway diagrams; not curated as such by hand
Identifier: Q13889
Protein name: General transcription factor IIH subunit 3

Text-mined or predicted regulation:
Transcription factors without a cited paper, each regulates transcription of GTF2H3: ATF3, ELF1, GABPA, NR3C1 [ENCODE-proximal]; BRF2 [ReMap, DoRothEA confidence D]; E2F4, FOXA1, GATA3 [PAZAR, DoRothEA confidence D]; MYB [RegNetwork, TRED, DoRothEA confidence D]